Araha.8689s0001 targets
Arabidopsis halleri, PlantRegMap

Method: promoter scan with the factor's binding motif, no further support

Genes with the motif in their promoter (971):
Araha.0018s0010 Araha.0018s0011 Araha.0024s0007 Araha.0091s0008 Araha.0091s0014 Araha.0099s0001 Araha.0105s0001 Araha.0111s0003 Araha.0173s0010 Araha.0253s0001 Araha.0321s0006 Araha.0321s0007 Araha.0363s0004 Araha.0403s0003 Araha.0407s0002 Araha.0425s0017 Araha.0425s0018 Araha.0439s0001 Araha.0499s0002 Araha.0550s0018 Araha.0550s0037 Araha.0550s0047 Araha.0569s0004 Araha.0572s0004 Araha.0602s0016
Araha.0602s0017 Araha.0602s0029 Araha.0602s0031 Araha.0620s0013 Araha.0656s0013 Araha.0709s0005 Araha.0746s0003 Araha.0746s0009 Araha.0764s0002 Araha.0764s0003 Araha.0764s0011 Araha.0765s0008 Araha.0783s0007 Araha.0795s0002 Araha.0850s0004 Araha.0863s0006 Araha.0971s0002 Araha.10007s0008 Araha.10079s0002 Araha.10079s0003 Araha.10146s0001 Araha.10203s0005 Araha.10249s0005 Araha.10283s0005 Araha.10374s0001
Araha.10415s0005 Araha.10499s0003 Araha.10522s0005 Araha.10616s0006 Araha.10789s0010 Araha.10848s0001 Araha.1084s0004 Araha.1084s0017 Araha.1084s0018 Araha.1089s0018 Araha.10914s0024 Araha.10953s0004 Araha.10959s0004 Araha.11024s0003 Araha.11074s0004 Araha.11107s0003 Araha.11127s0002 Araha.11196s0003 Araha.11196s0004 Araha.11209s0004 Araha.11211s0001 Araha.11237s0002 Araha.11242s0005 Araha.11242s0009 Araha.11267s0001
Araha.11305s0001 Araha.11325s0013 Araha.1132s0003 Araha.11355s0003 Araha.11377s0001 Araha.11383s0003 Araha.1138s0009 Araha.1138s0010 Araha.1138s0015 Araha.11492s0005 Araha.11492s0012 Araha.11492s0016 Araha.11523s0004 Araha.11523s0009 Araha.11551s0027 Araha.11584s0001 Araha.11630s0004 Araha.11630s0005 Araha.1164s0006 Araha.1164s0009 Araha.1167s0002 Araha.11735s0006 Araha.11745s0002 Araha.11754s0001 Araha.11756s0013
Araha.11756s0111 Araha.11756s0144 Araha.11756s0149 Araha.11756s0234 Araha.11756s0423 Araha.11756s0437 Araha.11782s0005 Araha.11808s0001 Araha.11841s0001 Araha.11868s0001 Araha.1192s0007 Araha.11952s0006 Araha.1197s0007 Araha.12015s0001 Araha.12033s0007 Araha.12073s0014 Araha.12073s0015 Araha.12085s0005 Araha.12125s0001 Araha.12162s0001 Araha.12162s0005 Araha.12210s0011 Araha.12227s0003 Araha.12231s0006 Araha.12263s0007
Araha.12281s0005 Araha.12315s0001 Araha.12397s0007 Araha.12397s0017 Araha.12408s0002 Araha.1240s0002 Araha.1240s0004 Araha.12428s0013 Araha.12445s0006 Araha.12445s0007 Araha.12648s0006 Araha.12648s0008 Araha.12666s0005 Araha.12666s0010 Araha.12666s0015 Araha.12680s0002 Araha.1272s0005 Araha.12732s0003 Araha.12769s0005 Araha.1277s0006 Araha.1277s0007 Araha.12795s0006 Araha.1283s0005 Araha.12857s0003 Araha.12937s0001
Araha.12937s0002 Araha.1295s0001 Araha.1295s0017 Araha.12964s0003 Araha.12970s0003 Araha.12970s0010 Araha.13010s0001 Araha.13036s0001 Araha.13048s0013 Araha.13092s0001 Araha.13104s0002 Araha.13104s0005 Araha.1311s0001 Araha.13126s0005 Araha.13135s0002 Araha.13135s0003 Araha.13195s0002 Araha.13208s0001 Araha.1323s0002 Araha.1323s0006 Araha.13291s0001 Araha.13291s0002 Araha.1329s0008 Araha.13437s0003 Araha.13437s0004
Araha.13516s0002 Araha.13525s0009 Araha.13526s0001 Araha.13532s0005 Araha.13532s0011 Araha.13587s0001 Araha.1362s0001 Araha.13651s0010 Araha.13664s0001 Araha.13668s0001 Araha.13804s0004 Araha.1382s0001 Araha.13920s0004 Araha.13924s0012 Araha.13937s0002 Araha.13945s0001 Araha.14007s0015 Araha.1403s0005 Araha.1403s0006 Araha.1407s0040 Araha.14107s0001 Araha.14143s0002 Araha.14169s0020 Araha.1420s0015 Araha.14221s0001
Araha.14319s0012 Araha.1433s0006 Araha.14366s0006 Araha.14376s0008 Araha.14387s0015 Araha.14411s0002 Araha.14454s0001 Araha.14454s0006 Araha.14463s0002 Araha.14473s0009 Araha.14499s0001 Araha.14499s0003 Araha.14499s0004 Araha.14515s0001 Araha.14540s0004 Araha.14546s0001 Araha.14574s0005 Araha.14721s0001 Araha.14772s0001 Araha.14794s0001 Araha.14840s0007 Araha.14846s0001 Araha.14933s0006 Araha.15034s0001 Araha.1503s0005
Araha.15110s0002 Araha.15123s0002 Araha.15242s0007 Araha.15394s0004 Araha.1541s0003 Araha.15421s0002 Araha.15447s0001 Araha.1545s0009 Araha.1545s0014 Araha.1561s0002 Araha.15639s0001 Araha.15702s0001 Araha.15726s0003 Araha.15784s0001 Araha.1578s0008 Araha.1578s0019 Araha.1578s0022 Araha.15805s0005 Araha.15828s0003 Araha.15891s0001 Araha.1589s0002 Araha.15925s0001 Araha.15929s0001 Araha.15929s0002 Araha.15942s0001
Araha.15953s0001 Araha.16028s0003 Araha.1602s0012 Araha.16035s0002 Araha.1612s0023 Araha.1623s0003 Araha.1635s0005 Araha.16400s0003 Araha.1644s0005 Araha.16542s0001 Araha.1657s0017 Araha.16619s0002 Araha.16662s0002 Araha.16722s0001 Araha.16726s0001 Araha.16804s0003 Araha.16804s0009 Araha.16874s0001 Araha.17043s0001 Araha.1718s0002 Araha.17302s0001 Araha.17323s0001 Araha.17389s0002 Araha.1744s0011 Araha.1744s0015
Araha.1745s0001 Araha.17503s0001 Araha.17556s0002 Araha.17613s0001 Araha.17613s0005 Araha.17616s0013 Araha.17654s0001 Araha.17654s0004 Araha.17718s0004 Araha.17727s0004 Araha.17809s0001 Araha.17851s0001 Araha.1786s0015 Araha.1787s0001 Araha.1791s0001 Araha.17959s0003 Araha.17962s0007 Araha.1807s0005 Araha.1807s0006 Araha.18158s0001 Araha.1819s0003 Araha.18276s0002 Araha.1827s0004 Araha.18318s0001 Araha.1835s0014
Araha.18479s0001 Araha.18479s0009 Araha.18499s0001 Araha.18504s0001 Araha.18525s0004 Araha.18528s0003 Araha.1852s0002 Araha.1853s0012 Araha.18670s0002 Araha.18696s0010 Araha.18696s0011 Araha.18704s0002 Araha.18723s0004 Araha.18750s0004 Araha.18750s0007 Araha.18771s0002 Araha.18811s0001 Araha.18811s0002 Araha.18842s0007 Araha.18842s0008 Araha.18863s0004 Araha.18894s0005 Araha.18993s0001 Araha.19157s0003 Araha.1918s0008
Araha.1918s0011 Araha.19195s0002 Araha.19199s0002 Araha.19205s0002 Araha.19245s0002 Araha.19260s0002 Araha.19277s0003 Araha.19350s0012 Araha.19350s0013 Araha.19413s0003 Araha.19457s0002 Araha.19466s0009 Araha.1948s0002 Araha.1964s0011 Araha.1964s0013 Araha.19731s0002 Araha.19812s0001 Araha.1984s0005 Araha.20081s0001 Araha.2019s0003 Araha.2022s0003 Araha.20405s0003 Araha.20457s0002 Araha.20463s0001 Araha.20468s0010
Araha.20468s0011 Araha.20476s0004 Araha.2050s0004 Araha.2050s0010 Araha.20653s0006 Araha.2084s0005 Araha.20917s0001 Araha.2099s0004 Araha.21006s0002 Araha.21010s0007 Araha.21010s0010 Araha.21010s0011 Araha.21131s0001 Araha.21141s0001 Araha.21214s0001 Araha.2125s0004 Araha.2125s0005 Araha.2131s0002 Araha.2133s0004 Araha.2133s0005 Araha.2134s0002 Araha.21362s0004 Araha.21372s0006 Araha.2148s0004 Araha.2152s0015
Araha.2152s0031 Araha.21654s0001 Araha.21828s0003 Araha.2190s0005 Araha.21964s0002 Araha.21986s0002 Araha.21986s0003 Araha.22099s0002 Araha.2214s0007 Araha.22229s0001 Araha.22248s0001 Araha.2224s0003 Araha.22287s0007 Araha.22300s0001 Araha.22349s0006 Araha.2236s0001 Araha.22442s0004 Araha.2249s0008 Araha.2250s0001 Araha.22620s0003 Araha.22650s0006 Araha.22650s0010 Araha.22779s0004 Araha.2286s0001 Araha.2287s0005
Araha.23046s0003 Araha.2310s0008 Araha.2310s0009 Araha.2321s0004 Araha.23268s0002 Araha.23368s0025 Araha.23368s0026 Araha.23390s0001 Araha.23423s0002 Araha.23435s0008 Araha.23511s0001 Araha.23567s0002 Araha.2360s0003 Araha.23701s0007 Araha.23782s0001 Araha.23785s0004 Araha.2389s0022 Araha.24078s0001 Araha.2407s0002 Araha.24095s0003 Araha.24130s0003 Araha.2415s0005 Araha.24225s0001 Araha.24257s0007 Araha.24263s0002
Araha.24263s0003 Araha.24280s0002 Araha.24282s0001 Araha.2471s0002 Araha.2474s0013 Araha.24789s0001 Araha.24814s0001 Araha.24867s0010 Araha.24867s0011 Araha.2490s0012 Araha.2490s0016 Araha.25051s0004 Araha.2506s0015 Araha.25089s0008 Araha.25099s0006 Araha.25108s0003 Araha.2516s0002 Araha.25214s0003 Araha.25334s0001 Araha.25429s0001 Araha.25491s0002 Araha.25567s0003 Araha.25586s0003 Araha.2561s0005 Araha.25676s0006
Araha.25686s0001 Araha.2592s0001 Araha.2594s0005 Araha.25974s0001 Araha.2597s0019 Araha.26186s0006 Araha.26221s0001 Araha.2632s0002 Araha.2633s0002 Araha.26638s0001 Araha.26667s0001 Araha.26715s0001 Araha.26778s0004 Araha.26778s0005 Araha.27014s0001 Araha.27014s0002 Araha.27014s0003 Araha.27017s0001 Araha.27130s0001 Araha.2716s0004 Araha.2722s0003 Araha.27235s0004 Araha.2725s0001 Araha.27285s0003 Araha.2728s0002
Araha.27401s0003 Araha.27530s0002 Araha.27633s0001 Araha.2771s0007 Araha.2771s0009 Araha.2773s0014 Araha.2773s0017 Araha.27797s0003 Araha.27797s0006 Araha.28035s0001 Araha.28159s0001 Araha.28168s0001 Araha.2817s0008 Araha.2822s0004 Araha.28272s0003 Araha.28327s0003 Araha.28394s0007 Araha.28413s0002 Araha.28457s0001 Araha.2866s0003 Araha.2866s0007 Araha.2878s0006 Araha.28901s0002 Araha.28926s0002 Araha.28926s0003
Araha.28941s0001 Araha.28944s0004 Araha.2901s0005 Araha.29161s0001 Araha.29161s0004 Araha.29413s0008 Araha.29452s0002 Araha.29475s0003 Araha.29514s0001 Araha.29537s0001 Araha.2977s0004 Araha.29818s0001 Araha.2991s0008 Araha.30022s0002 Araha.30096s0002 Araha.30177s0007 Araha.30213s0004 Araha.30220s0003 Araha.3034s0009 Araha.3034s0010 Araha.30351s0003 Araha.30457s0001 Araha.3072s0002 Araha.30828s0006 Araha.30838s0002
Araha.30867s0002 Araha.30916s0005 Araha.3091s0010 Araha.3091s0011 Araha.3093s0003 Araha.3093s0028 Araha.3093s0030 Araha.3093s0031 Araha.3105s0007 Araha.3105s0039 Araha.3113s0002 Araha.31151s0002 Araha.31329s0001 Araha.3134s0007 Araha.3147s0012 Araha.3147s0014 Araha.3152s0006 Araha.31626s0001 Araha.31673s0009 Araha.31737s0005 Araha.3179s0005 Araha.31801s0001 Araha.31813s0002 Araha.31824s0001 Araha.31929s0003
Araha.31930s0002 Araha.3199s0019 Araha.3202s0001 Araha.32030s0001 Araha.32129s0001 Araha.32204s0002 Araha.3220s0001 Araha.3224s0013 Araha.3224s0014 Araha.32353s0001 Araha.32431s0002 Araha.3248s0005 Araha.32575s0002 Araha.32690s0006 Araha.32691s0006 Araha.32703s0005 Araha.32703s0011 Araha.32714s0001 Araha.3284s0016 Araha.3284s0029 Araha.3287s0007 Araha.3287s0020 Araha.32924s0002 Araha.32978s0004 Araha.33007s0001
Araha.33049s0006 Araha.33118s0001 Araha.33190s0001 Araha.33322s0002 Araha.33351s0001 Araha.3358s0002 Araha.33615s0006 Araha.3362s0006 Araha.3362s0007 Araha.3362s0014 Araha.3362s0050 Araha.33702s0006 Araha.33849s0001 Araha.33887s0001 Araha.33965s0001 Araha.33986s0001 Araha.34097s0002 Araha.3415s0002 Araha.34335s0002 Araha.3449s0002 Araha.3449s0006 Araha.3449s0007 Araha.34620s0001 Araha.34640s0002 Araha.35276s0006
Araha.35288s0001 Araha.35369s0002 Araha.35400s0008 Araha.35441s0001 Araha.3550s0004 Araha.3556s0006 Araha.35606s0002 Araha.35975s0002 Araha.36252s0001 Araha.3626s0001 Araha.3642s0008 Araha.36592s0002 Araha.36959s0001 Araha.37005s0001 Araha.3702s0016 Araha.37115s0004 Araha.3726s0003 Araha.3726s0010 Araha.37671s0001 Araha.3772s0001 Araha.3772s0011 Araha.3774s0001 Araha.37875s0002 Araha.37947s0001 Araha.38064s0001
Araha.3806s0004 Araha.3817s0001 Araha.3822s0003 Araha.38232s0002 Araha.38304s0001 Araha.38416s0001 Araha.3845s0006 Araha.38479s0011 Araha.38915s0004 Araha.38984s0001 Araha.38984s0002 Araha.39155s0001 Araha.3916s0006 Araha.3916s0007 Araha.39348s0001 Araha.3948s0006 Araha.3969s0002 Araha.3974s0013 Araha.3975s0013 Araha.3979s0001 Araha.39953s0001 Araha.39953s0004 Araha.39991s0004 Araha.40010s0001 Araha.40035s0003
Araha.4011s0001 Araha.40216s0004 Araha.4024s0012 Araha.4056s0011 Araha.4056s0012 Araha.4056s0017 Araha.40600s0002 Araha.40655s0001 Araha.41277s0002 Araha.41376s0001 Araha.4168s0006 Araha.4168s0007 Araha.41812s0002 Araha.41812s0006 Araha.4185s0002 Araha.4189s0007 Araha.4194s0008 Araha.4197s0005 Araha.4203s0002 Araha.4203s0004 Araha.4235s0016 Araha.4235s0018 Araha.4240s0001 Araha.4252s0002 Araha.42552s0002
Araha.4260s0002 Araha.42842s0001 Araha.42842s0002 Araha.4285s0010 Araha.43496s0002 Araha.4353s0008 Araha.4353s0017 Araha.43672s0002 Araha.43826s0003 Araha.44064s0002 Araha.4414s0001 Araha.4414s0008 Araha.4425s0006 Araha.4425s0007 Araha.4425s0024 Araha.4425s0031 Araha.4429s0004 Araha.4429s0005 Araha.4430s0002 Araha.44509s0001 Araha.44515s0001 Araha.44556s0002 Araha.44803s0001 Araha.4486s0004 Araha.4504s0002
Araha.4507s0019 Araha.45217s0001 Araha.45289s0001 Araha.4531s0015 Araha.4531s0016 Araha.4531s0017 Araha.4531s0022 Araha.4536s0003 Araha.4538s0007 Araha.4538s0027 Araha.4571s0001 Araha.45747s0001 Araha.4575s0004 Araha.46223s0001 Araha.4625s0001 Araha.4629s0009 Araha.46314s0002 Araha.46415s0003 Araha.4647s0006 Araha.4673s0007 Araha.4706s0038 Araha.4706s0042 Araha.4729s0001 Araha.4729s0002 Araha.4737s0004
Araha.4791s0002 Araha.4822s0004 Araha.4822s0006 Araha.48336s0007 Araha.4848s0001 Araha.48500s0004 Araha.48579s0002 Araha.4860s0016 Araha.48665s0004 Araha.4890s0005 Araha.4910s0003 Araha.49363s0002 Araha.4940s0010 Araha.49490s0001 Araha.4949s0002 Araha.4955s0002 Araha.49879s0016 Araha.49900s0001 Araha.5000s0001 Araha.50036s0001 Araha.5006s0014 Araha.5020s0005 Araha.50263s0001 Araha.5052s0017 Araha.5054s0003
Araha.50753s0005 Araha.5101s0001 Araha.5115s0001 Araha.51344s0001 Araha.51422s0001 Araha.5148s0001 Araha.5150s0011 Araha.51704s0005 Araha.51820s0001 Araha.5184s0004 Araha.51965s0002 Araha.52017s0004 Araha.5203s0001 Araha.5204s0002 Araha.5217s0001 Araha.52381s0001 Araha.5259s0010 Araha.5318s0003 Araha.53338s0001 Araha.53453s0001 Araha.5348s0004 Araha.5378s0001 Araha.5397s0004 Araha.5421s0011 Araha.5438s0005
Araha.5438s0006 Araha.54504s0001 Araha.54975s0001 Araha.5498s0018 Araha.5509s0001 Araha.5513s0003 Araha.55677s0001 Araha.5597s0008 Araha.5618s0008 Araha.56367s0002 Araha.56417s0001 Araha.5644s0003 Araha.5644s0009 Araha.5658s0012 Araha.5682s0001 Araha.5682s0002 Araha.57010s0001 Araha.5715s0017 Araha.57288s0007 Araha.57432s0002 Araha.57847s0001 Araha.5796s0003 Araha.5821s0005 Araha.5854s0001 Araha.5856s0002
Araha.58911s0001 Araha.5903s0004 Araha.5904s0008 Araha.5904s0009 Araha.5942s0004 Araha.5942s0005 Araha.59731s0001 Araha.60017s0001 Araha.60019s0001 Araha.6004s0006 Araha.60104s0002 Araha.6019s0003 Araha.60482s0001 Araha.60519s0001 Araha.60579s0001 Araha.6095s0006 Araha.6115s0002 Araha.6120s0003 Araha.61444s0001 Araha.61571s0001 Araha.6161s0009 Araha.6174s0003 Araha.6174s0033 Araha.62136s0001 Araha.6236s0007
Araha.6249s0008 Araha.6329s0002 Araha.6366s0009 Araha.63725s0001 Araha.63942s0002 Araha.6396s0006 Araha.64171s0001 Araha.6418s0003 Araha.6418s0004 Araha.6418s0005 Araha.64421s0001 Araha.6467s0019 Araha.6515s0001 Araha.65170s0001 Araha.65309s0002 Araha.6538s0007 Araha.6538s0014 Araha.6604s0006 Araha.6606s0001 Araha.6629s0003 Araha.6729s0009 Araha.67361s0001 Araha.6755s0003 Araha.6780s0001 Araha.6780s0003
Araha.67868s0002 Araha.6790s0001 Araha.68061s0001 Araha.6859s0004 Araha.6900s0012 Araha.6908s0002 Araha.69131s0001 Araha.6915s0005 Araha.6988s0003 Araha.69910s0001 Araha.70058s0003 Araha.70316s0001 Araha.70594s0001 Araha.7068s0003 Araha.7109s0002 Araha.7109s0005 Araha.71292s0001 Araha.71879s0001 Araha.71984s0001 Araha.72358s0001 Araha.72421s0001 Araha.7283s0010 Araha.7305s0006 Araha.7381s0003 Araha.7400s0007
Araha.7402s0003 Araha.7406s0010 Araha.7406s0027 Araha.7517s0002 Araha.7551s0002 Araha.7551s0003 Araha.7578s0005 Araha.7612s0026 Araha.7624s0003 Araha.7640s0004 Araha.7640s0008 Araha.7647s0004 Araha.7760s0001 Araha.7802s0010 Araha.7802s0020 Araha.7837s0007 Araha.7900s0018 Araha.7904s0003 Araha.7904s0004 Araha.7904s0018 Araha.7904s0020 Araha.7942s0003 Araha.8056s0002 Araha.8081s0001 Araha.8171s0001
Araha.8175s0009 Araha.8291s0004 Araha.8291s0005 Araha.8331s0001 Araha.8367s0003 Araha.8378s0001 Araha.8378s0002 Araha.8401s0002 Araha.8407s0001 Araha.8490s0020 Araha.8594s0001 Araha.8614s0010 Araha.8625s0009 Araha.8674s0017 Araha.8689s0013 Araha.8689s0023 Araha.8703s0008 Araha.8816s0002 Araha.8818s0007 Araha.8819s0011 Araha.8824s0002 Araha.8855s0004 Araha.8855s0009 Araha.8967s0008 Araha.9032s0003
Araha.9057s0002 Araha.9061s0005 Araha.9061s0006 Araha.9087s0013 Araha.9089s0002 Araha.9089s0006 Araha.9118s0002 Araha.9128s0001 Araha.9156s0004 Araha.9209s0001 Araha.9231s0002 Araha.9285s0001 Araha.9289s0001 Araha.9293s0011 Araha.9315s0002 Araha.9315s0003 Araha.9358s0001 Araha.9365s0001 Araha.9379s0003 Araha.9424s0005 Araha.9424s0006 Araha.9429s0001 Araha.9431s0002 Araha.9462s0002 Araha.9462s0003
Araha.9474s0004 Araha.9540s0003 Araha.9544s0007 Araha.9544s0008 Araha.9570s0010 Araha.9585s0001 Araha.9614s0016 Araha.9698s0002 Araha.9751s0001 Araha.9751s0002 Araha.9764s0007 Araha.9790s0001 Araha.9819s0002 Araha.9819s0003 Araha.9836s0002 Araha.9852s0007 Araha.9877s0008 Araha.9941s0002 Araha.9950s0003 Araha.9994s0002 Araha.9994s0003
